Organism: Musa acuminata
Source: PlantRegMap (part 3 of 10)
Method: promoter scan with the factor's binding motif, no further support

Genes with the motif in their promoter, continued:
GSMUA_Achr10G22070_001, GSMUA_Achr7G07680_001, GSMUA_Achr9G20960_001, GSMUA_Achr8G19940_001, GSMUA_Achr9G24450_001, GSMUA_Achr9G19340_001, GSMUA_AchrUn_randomG22180_001, GSMUA_Achr11G18790_001, GSMUA_Achr5G25500_001, GSMUA_Achr7G26090_001, GSMUA_AchrUn_randomG08580_001, GSMUA_Achr9G11200_001, GSMUA_Achr3G10670_001, GSMUA_Achr9G17520_001, GSMUA_Achr11G13780_001, GSMUA_Achr7G01910_001, GSMUA_Achr6G04920_001, GSMUA_Achr10G00490_001, GSMUA_Achr10G24520_001, GSMUA_Achr2G03180_001, GSMUA_Achr3G22000_001, GSMUA_Achr10G03350_001, GSMUA_Achr1G14750_001, GSMUA_AchrUn_randomG24400_001, GSMUA_Achr4G32670_001,
GSMUA_Achr6G24500_001, GSMUA_Achr7G20840_001, GSMUA_AchrUn_randomG23120_001, GSMUA_Achr10G17770_001, GSMUA_Achr10G05670_001, GSMUA_Achr4G06790_001, GSMUA_Achr10G03030_001, GSMUA_Achr7G11420_001, GSMUA_Achr10G03520_001, GSMUA_Achr5G23130_001, GSMUA_Achr8G26490_001, GSMUA_Achr4G16780_001, GSMUA_AchrUn_randomG04590_001, GSMUA_Achr3G09460_001, GSMUA_AchrUn_randomG29050_001, GSMUA_Achr4G26370_001, GSMUA_AchrUn_randomG15860_001, GSMUA_Achr11G02910_001, GSMUA_Achr10G30000_001, GSMUA_Achr6G03560_001, GSMUA_Achr1G13923_001, GSMUA_Achr7G22870_001, GSMUA_AchrUn_randomG19740_001, GSMUA_Achr3G03440_001, GSMUA_Achr9G14170_001,
GSMUA_Achr3G05920_001, GSMUA_Achr10G18340_001, GSMUA_Achr4G00930_001, GSMUA_Achr6G05270_001, GSMUA_Achr1G06550_001, GSMUA_Achr9G19930_001, GSMUA_Achr10G01600_001, GSMUA_Achr9G21890_001, GSMUA_Achr8G06930_001, GSMUA_Achr5G09760_001, GSMUA_AchrUn_randomG08970_001, GSMUA_Achr5G07150_001, GSMUA_Achr7G06090_001, GSMUA_Achr11G01980_001, GSMUA_Achr8G31890_001, GSMUA_Achr9G14540_001, GSMUA_Achr8G24010_001, GSMUA_AchrUn_randomG09590_001, GSMUA_Achr10G13520_001, GSMUA_Achr7G13370_001, GSMUA_Achr4G26270_001, GSMUA_Achr3G15830_001, GSMUA_Achr8G17960_001, GSMUA_Achr6G21430_001, GSMUA_Achr8G12320_001,
GSMUA_AchrUn_randomG02970_001, GSMUA_Achr9G05770_001, GSMUA_Achr3G19540_001, GSMUA_Achr5G18230_001, GSMUA_Achr9G29720_001, GSMUA_AchrUn_randomG04430_001, GSMUA_Achr8G22840_001, GSMUA_Achr7G01710_001, GSMUA_Achr9G03390_001, GSMUA_Achr2G20680_001, GSMUA_Achr7G19470_001, GSMUA_Achr7G22790_001, GSMUA_Achr11G09580_001, GSMUA_AchrUn_randomG14562_001, GSMUA_Achr11G14630_001, GSMUA_Achr4G20950_001, GSMUA_Achr9G11180_001, GSMUA_Achr2G09590_001, GSMUA_Achr6G12900_001, GSMUA_Achr5G10990_001, GSMUA_Achr7G14270_001, GSMUA_Achr10G09600_001, GSMUA_Achr3G20300_001, GSMUA_Achr10G28190_001, GSMUA_Achr8G28120_001,
GSMUA_Achr2G06930_001, GSMUA_Achr10G29860_001, GSMUA_Achr7G08570_001, GSMUA_Achr5G06730_001, GSMUA_Achr10G06780_001, GSMUA_Achr4G14080_001, GSMUA_Achr3G14490_001, GSMUA_Achr10G25180_001, GSMUA_Achr8G14720_001, GSMUA_Achr2G18260_001, GSMUA_Achr1G15080_001, GSMUA_Achr9G03490_001, GSMUA_Achr2G03170_001, GSMUA_Achr10G04520_001, GSMUA_Achr11G25720_001, GSMUA_Achr10G01990_001, GSMUA_Achr2G02820_001, GSMUA_Achr4G14970_001, GSMUA_Achr6G30200_001, GSMUA_Achr10G10780_001, GSMUA_Achr11G21470_001, GSMUA_Achr1G20930_001, GSMUA_Achr8G26350_001, GSMUA_Achr1G03210_001, GSMUA_Achr9G09560_001,
GSMUA_Achr3G25750_001, GSMUA_Achr8G34060_001, GSMUA_Achr9G06620_001, GSMUA_Achr6G03570_001, GSMUA_Achr2G11760_001, GSMUA_Achr7G18190_001, GSMUA_Achr1G01200_001, GSMUA_Achr11G03330_001, GSMUA_Achr1G20920_001, GSMUA_Achr9G06800_001, GSMUA_Achr2G04550_001, GSMUA_Achr7G07550_001, GSMUA_Achr3G16700_001, GSMUA_Achr5G14660_001, GSMUA_Achr8G31440_001, GSMUA_Achr2G13010_001, GSMUA_Achr4G16150_001, GSMUA_Achr5G15330_001, GSMUA_Achr7G17050_001, GSMUA_Achr10G15180_001, GSMUA_AchrUn_randomG09280_001, GSMUA_Achr3G07960_001, GSMUA_Achr10G19690_001, GSMUA_Achr6G08030_001, GSMUA_Achr2G19860_001,
GSMUA_Achr3G00290_001, GSMUA_Achr10G29950_001, GSMUA_Achr4G29990_001, GSMUA_Achr10G03020_001, GSMUA_Achr9G04070_001, GSMUA_Achr10G24990_001, GSMUA_Achr5G00330_001, GSMUA_Achr8G10340_001, GSMUA_Achr2G20400_001, GSMUA_Achr11G16920_001, GSMUA_Achr9G02270_001, GSMUA_Achr7G12500_001, GSMUA_Achr6G30090_001, GSMUA_Achr10G23570_001, GSMUA_Achr3G03550_001, GSMUA_AchrUn_randomG05540_001, GSMUA_Achr3G21220_001, GSMUA_Achr9G28750_001, GSMUA_Achr8G20620_001, GSMUA_Achr2G17590_001, GSMUA_Achr3G03150_001, GSMUA_Achr5G14870_001, GSMUA_Achr10G14720_001, GSMUA_Achr2G03720_001, GSMUA_Achr3G29040_001,
GSMUA_Achr10G01280_001, GSMUA_Achr11G08810_001, GSMUA_Achr4G11980_001, GSMUA_Achr5G00740_001, GSMUA_Achr5G16410_001, GSMUA_Achr7G22770_001, GSMUA_Achr11G19990_001, GSMUA_Achr11G00510_001, GSMUA_Achr9G02870_001, GSMUA_Achr2G17710_001, GSMUA_Achr3G16870_001, GSMUA_Achr8G30840_001, GSMUA_Achr6G30640_001, GSMUA_Achr5G15630_001, GSMUA_Achr5G05792_001, GSMUA_Achr5G08580_001, GSMUA_Achr6G15700_001, GSMUA_Achr4G12130_001, GSMUA_Achr3G10420_001, GSMUA_Achr11G04300_001, GSMUA_Achr11G17520_001, GSMUA_Achr2G09920_001, GSMUA_Achr11G20010_001, GSMUA_Achr6G20780_001, GSMUA_Achr1G08600_001,
GSMUA_Achr8G15720_001, GSMUA_Achr3G11840_001, GSMUA_Achr1G01050_001, GSMUA_Achr5G04870_001, GSMUA_Achr5G02740_001, GSMUA_AchrUn_randomG25470_001, GSMUA_AchrUn_randomG25340_001, GSMUA_Achr3G25300_001, GSMUA_Achr5G28660_001, GSMUA_Achr6G18860_001, GSMUA_Achr11G19330_001, GSMUA_Achr3G15920_001, GSMUA_Achr10G05020_001, GSMUA_Achr7G25290_001, GSMUA_Achr3G05610_001, GSMUA_Achr4G01370_001, GSMUA_Achr6G20200_001, GSMUA_Achr3G13790_001, GSMUA_Achr4G03080_001, GSMUA_Achr8G17080_001, GSMUA_AchrUn_randomG20810_001, GSMUA_AchrUn_randomG14370_001, GSMUA_Achr1G08250_001, GSMUA_Achr4G31530_001, GSMUA_Achr11G09240_001,
GSMUA_Achr6G28010_001, GSMUA_Achr9G01114_001, GSMUA_Achr7G16000_001, GSMUA_Achr10G02460_001, GSMUA_Achr1G15660_001, GSMUA_Achr7G10650_001, GSMUA_Achr10G26420_001, GSMUA_Achr5G11380_001, GSMUA_Achr7G16600_001, GSMUA_AchrUn_randomG02570_001, GSMUA_AchrUn_randomG27730_001, GSMUA_Achr9G26510_001, GSMUA_Achr11G22020_001, GSMUA_Achr5G01850_001, GSMUA_Achr8G22542_001, GSMUA_Achr6G23510_001, GSMUA_Achr10G01520_001, GSMUA_Achr10G00380_001, GSMUA_Achr5G29110_001, GSMUA_Achr6G19380_001, GSMUA_Achr9G10860_001, GSMUA_Achr3G13010_001, GSMUA_Achr3G21080_001, GSMUA_Achr3G20780_001, GSMUA_Achr5G07640_001,
GSMUA_Achr5G02270_001, GSMUA_Achr7G01800_001, GSMUA_Achr7G17060_001, GSMUA_Achr11G17170_001, GSMUA_Achr4G16280_001, GSMUA_AchrUn_randomG20160_001, GSMUA_Achr1G13890_001, GSMUA_Achr2G05330_001, GSMUA_Achr6G13010_001, GSMUA_Achr3G07810_001, GSMUA_AchrUn_randomG26010_001, GSMUA_AchrUn_randomG07110_001, GSMUA_Achr7G10050_001, GSMUA_AchrUn_randomG23240_001, GSMUA_AchrUn_randomG15840_001, GSMUA_Achr3G04070_001, GSMUA_Achr8G26890_001, GSMUA_Achr11G04020_001, GSMUA_Achr6G07040_001, GSMUA_Achr8G15810_001, GSMUA_Achr4G30890_001, GSMUA_Achr6G15070_001, GSMUA_Achr8G26310_001, GSMUA_Achr2G18660_001, GSMUA_Achr7G22410_001,
GSMUA_Achr2G10810_001, GSMUA_Achr3G31640_001, GSMUA_AchrUn_randomG14590_001, GSMUA_Achr6G36440_001, GSMUA_Achr9G13890_001, GSMUA_Achr9G26740_001, GSMUA_Achr10G18880_001, GSMUA_Achr3G03660_001, GSMUA_Achr8G33540_001, GSMUA_Achr6G15240_001, GSMUA_Achr9G25220_001, GSMUA_Achr8G31910_001, GSMUA_Achr10G30070_001, GSMUA_Achr3G08450_001, GSMUA_Achr6G05490_001, GSMUA_Achr9G06900_001, GSMUA_Achr8G21630_001, GSMUA_Achr4G24330_001, GSMUA_Achr10G28040_001, GSMUA_Achr6G31600_001, GSMUA_Achr5G26460_001, GSMUA_Achr8G25610_001, GSMUA_Achr11G24390_001, GSMUA_Achr10G08580_001, GSMUA_Achr6G03860_001,
GSMUA_Achr3G18720_001, GSMUA_Achr7G21500_001, GSMUA_Achr5G07820_001, GSMUA_Achr4G02270_001, GSMUA_Achr4G05690_001, GSMUA_AchrUn_randomG04070_001, GSMUA_Achr10G04170_001, GSMUA_AchrUn_randomG12480_001, GSMUA_Achr7G11050_001, GSMUA_Achr8G09230_001, GSMUA_Achr7G13240_001, GSMUA_Achr9G13610_001, GSMUA_Achr4G09890_001, GSMUA_Achr2G02130_001, GSMUA_Achr6G29140_001, GSMUA_Achr3G07840_001, GSMUA_Achr4G11950_001, GSMUA_Achr10G05610_001, GSMUA_Achr2G06020_001, GSMUA_Achr10G20870_001, GSMUA_Achr9G17600_001, GSMUA_Achr2G01840_001, GSMUA_Achr6G25010_001, GSMUA_Achr10G31070_001, GSMUA_Achr4G10350_001,
GSMUA_Achr2G16650_001, GSMUA_Achr6G32590_001, GSMUA_Achr6G14860_001, GSMUA_Achr11G00800_001, GSMUA_Achr4G15240_001, GSMUA_Achr7G15690_001, GSMUA_Achr8G27230_001, GSMUA_Achr5G00880_001, GSMUA_Achr4G08500_001, GSMUA_Achr7G03550_001, GSMUA_Achr1G00900_001, GSMUA_Achr6G01330_001, GSMUA_Achr9G12120_001, GSMUA_Achr3G21190_001, GSMUA_Achr10G18770_001, GSMUA_Achr11G08730_001, GSMUA_AchrUn_randomG02220_001, GSMUA_Achr11G17100_001, GSMUA_Achr6G22730_001, GSMUA_Achr9G10080_001, GSMUA_AchrUn_randomG04930_001, GSMUA_Achr8G33560_001, GSMUA_Achr7G07990_001, GSMUA_Achr4G16920_001, GSMUA_Achr4G32420_001,
GSMUA_Achr1G25160_001, GSMUA_Achr2G03540_001, GSMUA_Achr4G22890_001, GSMUA_Achr1G21520_001, GSMUA_Achr6G15394_001, GSMUA_Achr1G23780_001, GSMUA_Achr6G14890_001, GSMUA_Achr4G07520_001, GSMUA_Achr9G19040_001, GSMUA_Achr6G19960_001, GSMUA_Achr8G29450_001, GSMUA_Achr10G29730_001, GSMUA_Achr2G16600_001, GSMUA_Achr1G12950_001, GSMUA_Achr6G11320_001, GSMUA_Achr4G30570_001, GSMUA_Achr1G08040_001, GSMUA_Achr10G15630_001, GSMUA_Achr1G19840_001, GSMUA_Achr10G00340_001, GSMUA_Achr8G21290_001, GSMUA_Achr10G25880_001, GSMUA_Achr10G03920_001, GSMUA_Achr1G17260_001, GSMUA_Achr11G06290_001,
GSMUA_Achr5G23750_001, GSMUA_Achr2G09850_001, GSMUA_Achr9G03880_001, GSMUA_Achr11G19620_001, GSMUA_Achr4G19780_001, GSMUA_Achr2G16950_001, GSMUA_Achr9G16580_001, GSMUA_Achr6G23270_001, GSMUA_Achr1G25870_001, GSMUA_Achr2G04160_001, GSMUA_Achr7G00170_001, GSMUA_Achr2G02150_001, GSMUA_Achr9G15080_001, GSMUA_Achr5G03360_001, GSMUA_Achr10G17090_001, GSMUA_Achr10G04450_001, GSMUA_Achr1G20350_001, GSMUA_Achr9G19600_001, GSMUA_Achr6G27562_001, GSMUA_Achr5G13420_001, GSMUA_Achr1G13940_001, GSMUA_Achr2G08910_001, GSMUA_Achr8G33270_001, GSMUA_Achr9G19170_001, GSMUA_Achr7G26780_001,
GSMUA_Achr5G26890_001, GSMUA_Achr4G21850_001, GSMUA_Achr3G22580_001, GSMUA_Achr3G22450_001, GSMUA_Achr6G07640_001, GSMUA_Achr9G08940_001, GSMUA_Achr10G06500_001, GSMUA_Achr6G00900_001, GSMUA_AchrUn_randomG05380_001, GSMUA_Achr5G19610_001, GSMUA_Achr3G07680_001, GSMUA_Achr9G18910_001, GSMUA_Achr9G11380_001, GSMUA_Achr9G27250_001, GSMUA_Achr3G13900_001, GSMUA_Achr4G04450_001, GSMUA_Achr1G22940_001, GSMUA_Achr9G14900_001, GSMUA_Achr6G34720_001, GSMUA_Achr2G04280_001, GSMUA_Achr8G07660_001, GSMUA_Achr8G04270_001, GSMUA_Achr11G25372_001, GSMUA_Achr7G03620_001, GSMUA_Achr5G09190_001,
GSMUA_Achr10G21200_001, GSMUA_Achr4G32700_001, GSMUA_Achr2G15730_001, GSMUA_Achr11G07010_001, GSMUA_Achr7G05430_001, GSMUA_Achr4G21440_001, GSMUA_Achr10G25170_001, GSMUA_Achr1G01770_001, GSMUA_Achr10G19140_001, GSMUA_Achr9G15680_001, GSMUA_Achr8G16120_001, GSMUA_Achr7G27590_001, GSMUA_Achr9G18070_001, GSMUA_Achr7G15950_001, GSMUA_Achr5G23590_001, GSMUA_Achr6G34900_001, GSMUA_Achr4G19730_001, GSMUA_AchrUn_randomG06490_001, GSMUA_Achr1G25750_001, GSMUA_Achr11G13140_001, GSMUA_Achr7G06650_001, GSMUA_Achr11G16950_001, GSMUA_Achr3G16890_001, GSMUA_Achr2G12620_001, GSMUA_Achr7G19850_001,
GSMUA_Achr2G02520_001, GSMUA_Achr10G09840_001, GSMUA_Achr10G03510_001, GSMUA_Achr5G06910_001, GSMUA_Achr10G11910_001, GSMUA_Achr5G20430_001, GSMUA_AchrUn_randomG06160_001, GSMUA_Achr6G12090_001, GSMUA_Achr9G15580_001, GSMUA_Achr10G18960_001, GSMUA_Achr10G00910_001, GSMUA_Achr1G03580_001, GSMUA_Achr4G29440_001, GSMUA_Achr6G11100_001, GSMUA_Achr2G03460_001, GSMUA_Achr10G05512_001, GSMUA_Achr1G26670_001, GSMUA_Achr1G17350_001, GSMUA_Achr6G19230_001, GSMUA_Achr3G21170_001, GSMUA_Achr6G02060_001, GSMUA_Achr6G34110_001, GSMUA_Achr7G25090_001, GSMUA_AchrUn_randomG04160_001, GSMUA_AchrUn_randomG04010_001,
GSMUA_AchrUn_randomG05940_001, GSMUA_Achr11G00130_001, GSMUA_Achr4G11330_001, GSMUA_Achr5G16500_001, GSMUA_Achr1G21360_001, GSMUA_Achr4G01150_001, GSMUA_AchrUn_randomG19560_001, GSMUA_Achr7G26890_001, GSMUA_Achr5G09430_001, GSMUA_Achr3G02020_001, GSMUA_Achr6G29540_001, GSMUA_Achr10G30620_001, GSMUA_AchrUn_randomG25370_001, GSMUA_Achr8G20140_001, GSMUA_Achr11G01080_001, GSMUA_Achr6G21010_001, GSMUA_Achr6G33840_001, GSMUA_Achr10G01210_001, GSMUA_Achr7G21603_001, GSMUA_Achr4G03620_001, GSMUA_Achr3G04800_001, GSMUA_Achr7G17510_001, GSMUA_Achr9G24350_001, GSMUA_Achr6G32440_001, GSMUA_Achr8G30120_001,
GSMUA_Achr6G35320_001, GSMUA_Achr8G14890_001, GSMUA_Achr11G21690_001, GSMUA_Achr9G14650_001, GSMUA_Achr8G06780_001, GSMUA_Achr10G07430_001, GSMUA_Achr9G11030_001, GSMUA_Achr5G26090_001, GSMUA_Achr10G14870_001, GSMUA_Achr8G30940_001, GSMUA_Achr5G18970_001, GSMUA_Achr10G19010_001, GSMUA_Achr9G02600_001, GSMUA_Achr5G16860_001, GSMUA_Achr2G08740_001, GSMUA_Achr6G27740_001, GSMUA_Achr9G14320_001, GSMUA_Achr1G01150_001, GSMUA_Achr4G19560_001, GSMUA_Achr5G02960_001, GSMUA_Achr5G23340_001, GSMUA_Achr11G19650_001, GSMUA_Achr11G12750_001, GSMUA_Achr3G23630_001, GSMUA_Achr10G00590_001,
GSMUA_Achr6G12830_001, GSMUA_Achr6G05682_001, GSMUA_Achr6G26780_001, GSMUA_Achr8G24550_001, GSMUA_Achr4G24410_001, GSMUA_Achr6G03210_001, GSMUA_Achr10G24700_001, GSMUA_Achr11G03520_001, GSMUA_Achr8G06340_001, GSMUA_Achr1G18840_001, GSMUA_Achr8G27440_001, GSMUA_Achr7G03730_001, GSMUA_Achr11G11530_001, GSMUA_Achr10G05170_001, GSMUA_Achr4G04940_001, GSMUA_Achr11G23070_001, GSMUA_Achr5G22460_001, GSMUA_AchrUn_randomG27420_001, GSMUA_Achr6G01910_001, GSMUA_Achr3G29620_001, GSMUA_Achr2G13080_001, GSMUA_Achr8G31900_001, GSMUA_Achr2G12700_001, GSMUA_AchrUn_randomG01610_001, GSMUA_Achr2G12100_001,
GSMUA_Achr6G20500_001, GSMUA_Achr1G25790_001, GSMUA_Achr7G13710_001, GSMUA_AchrUn_randomG20270_001, GSMUA_Achr3G23880_001, GSMUA_Achr7G11740_001, GSMUA_Achr6G00270_001, GSMUA_Achr9G08190_001, GSMUA_AchrUn_randomG10460_001, GSMUA_Achr3G16370_001, GSMUA_Achr5G12050_001, GSMUA_Achr6G00070_001, GSMUA_Achr6G28030_001, GSMUA_Achr2G22210_001, GSMUA_Achr10G19240_001, GSMUA_Achr7G19480_001, GSMUA_Achr8G14510_001, GSMUA_Achr11G09420_001, GSMUA_Achr8G33080_001, GSMUA_Achr2G22850_001, GSMUA_Achr8G25490_001, GSMUA_Achr4G18040_001, GSMUA_Achr8G13600_001, GSMUA_Achr5G19110_001, GSMUA_Achr9G05530_001,
GSMUA_Achr7G12740_001, GSMUA_Achr1G21890_001, GSMUA_Achr1G14630_001, GSMUA_Achr5G07660_001, GSMUA_Achr1G12500_001, GSMUA_Achr2G16730_001, GSMUA_Achr7G16380_001, GSMUA_Achr6G31450_001, GSMUA_Achr2G22700_001, GSMUA_AchrUn_randomG27540_001, GSMUA_Achr6G08400_001, GSMUA_Achr2G10380_001, GSMUA_Achr5G19360_001, GSMUA_Achr8G04540_001, GSMUA_Achr1G23900_001, GSMUA_Achr5G26210_001, GSMUA_Achr10G28780_001, GSMUA_Achr10G31050_001, GSMUA_Achr4G18840_001, GSMUA_Achr6G15910_001, GSMUA_Achr9G26070_001, GSMUA_Achr5G18420_001, GSMUA_Achr6G10410_001, GSMUA_Achr8G14680_001, GSMUA_Achr8G30740_001,
GSMUA_Achr3G03330_001, GSMUA_Achr5G27860_001, GSMUA_Achr5G16720_001, GSMUA_Achr5G02023_001, GSMUA_Achr4G21140_001, GSMUA_Achr2G01590_001, GSMUA_Achr11G00270_001, GSMUA_Achr6G08270_001, GSMUA_Achr7G02740_001, GSMUA_Achr10G04930_001, GSMUA_AchrUn_randomG13560_001, GSMUA_Achr3G13470_001, GSMUA_Achr7G12090_001, GSMUA_Achr8G09060_001, GSMUA_Achr3G10350_001, GSMUA_Achr11G14964_001, GSMUA_Achr7G02760_001, GSMUA_Achr6G14510_001, GSMUA_Achr11G03940_001, GSMUA_Achr7G02260_001, GSMUA_Achr11G22880_001, GSMUA_AchrUn_randomG15470_001, GSMUA_Achr11G08110_001, GSMUA_Achr9G09720_001, GSMUA_Achr4G16130_001,
GSMUA_Achr2G04300_001, GSMUA_Achr3G23160_001, GSMUA_Achr6G01820_001, GSMUA_Achr7G16590_001, GSMUA_Achr2G14140_001, GSMUA_Achr3G15740_001, GSMUA_AchrUn_randomG12800_001, GSMUA_Achr8G27960_001, GSMUA_Achr6G00100_001, GSMUA_Achr9G12920_001, GSMUA_Achr2G08210_001, GSMUA_Achr7G14080_001, GSMUA_Achr1G06570_001, GSMUA_AchrUn_randomG04600_001, GSMUA_Achr8G00160_001, GSMUA_Achr8G09070_001, GSMUA_Achr10G11390_001, GSMUA_Achr3G02050_001, GSMUA_Achr1G09870_001, GSMUA_Achr4G19710_001, GSMUA_Achr3G17050_001, GSMUA_Achr3G16420_001, GSMUA_Achr1G14310_001, GSMUA_Achr7G11180_001, GSMUA_Achr3G12010_001,
GSMUA_Achr4G05610_001, GSMUA_Achr11G23930_001, GSMUA_Achr8G32540_001, GSMUA_AchrUn_randomG03824_001, GSMUA_Achr6G36930_001, GSMUA_Achr9G16570_001, GSMUA_Achr5G25220_001, GSMUA_Achr6G05910_001, GSMUA_Achr8G11380_001, GSMUA_Achr2G04260_001, GSMUA_Achr5G11940_001, GSMUA_Achr4G13540_001, GSMUA_Achr8G25760_001, GSMUA_Achr1G04902_001, GSMUA_Achr9G15330_001, GSMUA_Achr9G04400_001, GSMUA_AchrUn_randomG27140_001, GSMUA_Achr5G16650_001, GSMUA_Achr5G09480_001, GSMUA_Achr11G19280_001, GSMUA_AchrUn_randomG12350_001, GSMUA_Achr6G32010_001, GSMUA_Achr7G12800_001, GSMUA_Achr4G15730_001, GSMUA_Achr8G03280_001,
GSMUA_Achr7G18350_001, GSMUA_Achr6G25860_001, GSMUA_Achr6G30152_001, GSMUA_Achr2G22330_001, GSMUA_Achr11G04930_001, GSMUA_Achr6G24820_001, GSMUA_Achr3G13710_001, GSMUA_Achr6G10510_001, GSMUA_Achr11G18430_001, GSMUA_Achr5G18980_001, GSMUA_Achr4G20320_001, GSMUA_Achr4G16170_001, GSMUA_Achr4G10940_001, GSMUA_Achr11G00860_001, GSMUA_Achr1G18950_001, GSMUA_Achr8G23810_001, GSMUA_Achr2G01130_001, GSMUA_Achr6G25290_001, GSMUA_Achr2G20580_001, GSMUA_Achr4G08730_001, GSMUA_Achr11G11470_001, GSMUA_Achr11G25770_001, GSMUA_Achr2G15940_001, GSMUA_Achr2G17232_001, GSMUA_Achr1G26570_001,
GSMUA_Achr9G09580_001, GSMUA_Achr7G01770_001, GSMUA_Achr3G23360_001, GSMUA_Achr8G06470_001, GSMUA_Achr10G28450_001, GSMUA_Achr11G09700_001, GSMUA_Achr2G13260_001, GSMUA_Achr8G23350_001, GSMUA_Achr9G22710_001, GSMUA_Achr1G24080_001, GSMUA_Achr9G13460_001, GSMUA_Achr6G15510_001, GSMUA_Achr7G26950_001, GSMUA_Achr6G10240_001, GSMUA_Achr11G01650_001, GSMUA_Achr3G21970_001, GSMUA_Achr2G22010_001, GSMUA_Achr1G24090_001, GSMUA_Achr6G32250_001, GSMUA_Achr4G02750_001, GSMUA_Achr9G12290_001, GSMUA_Achr10G00540_001, GSMUA_Achr6G28120_001, GSMUA_Achr8G22810_001, GSMUA_Achr7G22710_001,
GSMUA_Achr7G02420_001, GSMUA_Achr5G19260_001, GSMUA_Achr2G06910_001, GSMUA_Achr10G01880_001, GSMUA_Achr4G00180_001, GSMUA_Achr1G06552_001, GSMUA_Achr7G10830_001, GSMUA_Achr4G32890_001, GSMUA_Achr3G16280_001, GSMUA_Achr2G06090_001, GSMUA_Achr4G05640_001, GSMUA_Achr9G18380_001, GSMUA_Achr3G30360_001, GSMUA_Achr10G09490_001, GSMUA_Achr7G23130_001, GSMUA_Achr4G10342_001, GSMUA_AchrUn_randomG06020_001, GSMUA_Achr1G21700_001, GSMUA_Achr7G23850_001, GSMUA_Achr8G24042_001, GSMUA_Achr8G27410_001, GSMUA_Achr9G21860_001, GSMUA_Achr7G05340_001, GSMUA_Achr4G11210_001, GSMUA_Achr5G12070_001,
GSMUA_Achr4G16010_001, GSMUA_AchrUn_randomG09140_001, GSMUA_Achr5G21210_001, GSMUA_Achr8G22050_001, GSMUA_Achr2G10170_001, GSMUA_Achr9G15980_001, GSMUA_Achr4G13270_001, GSMUA_Achr11G07540_001, GSMUA_Achr2G09990_001, GSMUA_Achr5G19720_001, GSMUA_AchrUn_randomG23870_001, GSMUA_Achr2G21290_001, GSMUA_Achr9G22660_001, GSMUA_Achr6G30240_001, GSMUA_Achr8G12050_001, GSMUA_Achr2G03120_001, GSMUA_Achr4G31330_001, GSMUA_Achr1G10430_001, GSMUA_Achr10G01920_001, GSMUA_Achr3G07020_001, GSMUA_Achr6G10650_001, GSMUA_Achr4G00900_001, GSMUA_Achr9G15140_001, GSMUA_Achr10G00640_001, GSMUA_Achr11G13450_001,
GSMUA_Achr8G30010_001, GSMUA_Achr4G18790_001, GSMUA_Achr9G00980_001, GSMUA_Achr4G16450_001, GSMUA_Achr3G11370_001, GSMUA_Achr6G29280_001, GSMUA_Achr4G10080_001, GSMUA_Achr9G02260_001, GSMUA_AchrUn_randomG26170_001, GSMUA_Achr8G22980_001, GSMUA_AchrUn_randomG04130_001, GSMUA_Achr3G08880_001, GSMUA_Achr2G14310_001, GSMUA_Achr8G25210_001, GSMUA_Achr8G11770_001, GSMUA_Achr6G00910_001, GSMUA_Achr9G02010_001, GSMUA_Achr7G14300_001, GSMUA_Achr4G19360_001, GSMUA_Achr7G19530_001, GSMUA_Achr10G28700_001, GSMUA_Achr8G19170_001, GSMUA_Achr3G06260_001, GSMUA_Achr4G15100_001, GSMUA_Achr8G02920_001,
GSMUA_Achr6G21900_001, GSMUA_Achr3G32380_001, GSMUA_Achr2G06340_001, GSMUA_AchrUn_randomG16010_001, GSMUA_Achr2G14490_001, GSMUA_Achr3G05370_001, GSMUA_Achr11G02380_001, GSMUA_Achr3G24530_001, GSMUA_Achr1G20410_001, GSMUA_Achr8G08290_001, GSMUA_AchrUn_randomG07830_001, GSMUA_Achr2G05280_001, GSMUA_Achr8G08790_001, GSMUA_Achr7G25450_001, GSMUA_Achr8G12120_001, GSMUA_Achr2G10410_001, GSMUA_AchrUn_randomG08940_001, GSMUA_Achr4G26760_001, GSMUA_AchrUn_randomG05860_001, GSMUA_AchrUn_randomG05370_001, GSMUA_Achr10G29180_001, GSMUA_Achr2G02290_001, GSMUA_AchrUn_randomG01910_001, GSMUA_Achr4G15990_001, GSMUA_Achr4G17230_001,
GSMUA_Achr5G02880_001, GSMUA_AchrUn_randomG06180_001, GSMUA_Achr7G05290_001, GSMUA_Achr3G10580_001, GSMUA_Achr7G05223_001, GSMUA_Achr11G12460_001, GSMUA_Achr1G24480_001, GSMUA_Achr8G13320_001, GSMUA_Achr8G05650_001, GSMUA_Achr11G20540_001, GSMUA_Achr6G36540_001, GSMUA_Achr3G16030_001, GSMUA_Achr11G16280_001, GSMUA_Achr9G00440_001, GSMUA_AchrUn_randomG07560_001, GSMUA_Achr9G28440_001, GSMUA_Achr11G17200_001, GSMUA_Achr11G22640_001, GSMUA_Achr7G17200_001, GSMUA_Achr8G21800_001, GSMUA_Achr7G03640_001, GSMUA_Achr6G36060_001, GSMUA_Achr6G31970_001, GSMUA_Achr8G06310_001, GSMUA_Achr5G07870_001,
GSMUA_Achr5G04340_001, GSMUA_Achr5G15940_001, GSMUA_Achr11G20930_001, GSMUA_Achr8G05120_001, GSMUA_Achr9G11870_001, GSMUA_Achr6G32730_001, GSMUA_Achr9G23890_001, GSMUA_Achr7G21650_001, GSMUA_Achr11G26110_001, GSMUA_Achr7G05420_001, GSMUA_Achr5G10330_001, GSMUA_Achr3G08340_001, GSMUA_Achr11G07760_001, GSMUA_Achr6G29800_001, GSMUA_Achr8G15700_001, GSMUA_Achr6G15900_001, GSMUA_Achr11G10380_001, GSMUA_Achr5G22930_001, GSMUA_Achr4G23640_001, GSMUA_Achr8G24780_001, GSMUA_Achr9G17170_001, GSMUA_Achr4G01060_001, GSMUA_Achr11G05790_001, GSMUA_Achr1G07780_001, GSMUA_Achr5G24350_001,
GSMUA_Achr5G10100_001, GSMUA_Achr8G18810_001, GSMUA_Achr1G15560_001, GSMUA_AchrUn_randomG24380_001, GSMUA_Achr6G35120_001, GSMUA_Achr4G21680_001, GSMUA_Achr4G15820_001, GSMUA_Achr10G07730_001, GSMUA_Achr6G00540_001, GSMUA_Achr9G01860_001, GSMUA_Achr4G09630_001, GSMUA_Achr8G16060_001, GSMUA_Achr3G15330_001, GSMUA_Achr5G06070_001, GSMUA_Achr10G22020_001, GSMUA_Achr8G14390_001, GSMUA_AchrUn_randomG10850_001, GSMUA_Achr1G17650_001, GSMUA_Achr4G32230_001, GSMUA_Achr8G18040_001, GSMUA_Achr3G18010_001, GSMUA_Achr3G14310_001, GSMUA_Achr8G19010_001, GSMUA_Achr9G12080_001, GSMUA_Achr7G13830_001,
GSMUA_Achr1G06950_001, GSMUA_AchrUn_randomG22650_001, GSMUA_Achr8G26780_001, GSMUA_Achr9G03310_001, GSMUA_Achr11G08970_001, GSMUA_Achr9G14930_001, GSMUA_Achr1G21080_001, GSMUA_Achr9G22510_001, GSMUA_Achr10G13870_001, GSMUA_Achr11G05040_001, GSMUA_Achr4G23930_001, GSMUA_Achr9G31020_001, GSMUA_Achr5G28380_001, GSMUA_Achr11G25540_001, GSMUA_Achr10G20610_001, GSMUA_Achr10G04690_001, GSMUA_Achr3G00890_001, GSMUA_Achr2G12090_001, GSMUA_Achr10G03130_001, GSMUA_Achr4G17210_001, GSMUA_Achr3G21990_001, GSMUA_AchrUn_randomG12940_001, GSMUA_Achr7G23710_001, GSMUA_Achr4G30230_001, GSMUA_Achr3G31010_001,
GSMUA_Achr3G18940_001, GSMUA_Achr4G09710_001, GSMUA_Achr8G11220_001, GSMUA_AchrUn_randomG11290_001, GSMUA_Achr7G15490_001, GSMUA_Achr6G03990_001, GSMUA_Achr4G03700_001, GSMUA_Achr1G10220_001, GSMUA_Achr4G33640_001, GSMUA_Achr5G28210_001, GSMUA_Achr3G08280_001, GSMUA_Achr10G31210_001, GSMUA_AchrUn_randomG10120_001, GSMUA_Achr6G03220_001, GSMUA_Achr6G27750_001, GSMUA_Achr10G27910_001, GSMUA_Achr6G02900_001, GSMUA_Achr8G18820_001, GSMUA_Achr4G15140_001, GSMUA_Achr3G16860_001, GSMUA_Achr11G18460_001, GSMUA_AchrUn_randomG24082_001, GSMUA_Achr6G04670_001, GSMUA_Achr8G29440_001, GSMUA_Achr2G03620_001,
GSMUA_Achr8G18830_001, GSMUA_AchrUn_randomG11330_001, GSMUA_Achr6G07070_001, GSMUA_Achr10G27940_001, GSMUA_Achr2G21223_001, GSMUA_Achr10G29560_001, GSMUA_AchrUn_randomG14350_001, GSMUA_AchrUn_randomG20822_001, GSMUA_Achr3G00380_001, GSMUA_Achr1G16390_001, GSMUA_Achr8G29810_001, GSMUA_Achr6G04750_001, GSMUA_Achr10G08420_001, GSMUA_Achr4G15280_001, GSMUA_Achr7G14732_001, GSMUA_Achr5G11610_001, GSMUA_Achr2G22280_001, GSMUA_Achr4G02800_001, GSMUA_Achr6G35920_001, GSMUA_Achr5G20240_001, GSMUA_Achr4G10360_001, GSMUA_Achr3G01120_001, GSMUA_Achr4G30050_001, GSMUA_Achr9G01650_001, GSMUA_Achr5G11562_001,
GSMUA_Achr10G27630_001, GSMUA_Achr5G13460_001, GSMUA_AchrUn_randomG04770_001, GSMUA_Achr11G24800_001, GSMUA_Achr4G30690_001, GSMUA_Achr5G05660_001, GSMUA_Achr2G12160_001, GSMUA_Achr5G27770_001, GSMUA_Achr11G09500_001, GSMUA_Achr9G25640_001, GSMUA_Achr1G09220_001, GSMUA_Achr2G03290_001, GSMUA_Achr3G04430_001, GSMUA_Achr6G06740_001, GSMUA_Achr9G09790_001, GSMUA_Achr8G26850_001, GSMUA_Achr9G12870_001, GSMUA_Achr4G26820_001, GSMUA_Achr4G21910_001, GSMUA_Achr2G04910_001, GSMUA_Achr9G26460_001, GSMUA_Achr3G18600_001, GSMUA_Achr2G22560_001, GSMUA_Achr6G16140_001, GSMUA_Achr8G19240_001,
GSMUA_AchrUn_randomG22250_001, GSMUA_Achr3G03130_001, GSMUA_Achr5G02910_001, GSMUA_Achr10G01980_001, GSMUA_Achr11G24620_001, GSMUA_Achr10G26020_001, GSMUA_Achr3G08150_001, GSMUA_Achr5G18090_001, GSMUA_Achr8G17540_001, GSMUA_Achr5G15340_001, GSMUA_Achr10G28440_001, GSMUA_Achr8G02260_001, GSMUA_Achr11G26290_001, GSMUA_Achr4G08350_001, GSMUA_Achr10G04430_001, GSMUA_Achr4G32320_001, GSMUA_Achr8G25020_001, GSMUA_Achr8G30180_001, GSMUA_Achr5G03770_001, GSMUA_Achr7G05400_001, GSMUA_Achr1G25250_001, GSMUA_Achr2G20040_001, GSMUA_Achr3G17670_001, GSMUA_Achr10G29450_001, GSMUA_Achr4G20280_001,
GSMUA_Achr8G07430_001, GSMUA_Achr1G10090_001, GSMUA_Achr7G10060_001, GSMUA_Achr2G19090_001, GSMUA_Achr3G04960_001, GSMUA_Achr5G12950_001, GSMUA_AchrUn_randomG06510_001, GSMUA_Achr9G25123_001, GSMUA_Achr6G08980_001, GSMUA_Achr11G05060_001, GSMUA_Achr2G20910_001, GSMUA_Achr10G00170_001, GSMUA_Achr6G20240_001, GSMUA_Achr3G21620_001, GSMUA_Achr8G15030_001, GSMUA_Achr6G05430_001, GSMUA_Achr10G13510_001, GSMUA_AchrUn_randomG02620_001, GSMUA_Achr8G05260_001, GSMUA_Achr10G03000_001, GSMUA_Achr10G18220_001, GSMUA_Achr9G07490_001, GSMUA_Achr10G28910_001, GSMUA_Achr11G00180_001, GSMUA_Achr8G00030_001,
GSMUA_Achr9G24060_001, GSMUA_Achr4G05480_001, GSMUA_Achr1G08770_001, GSMUA_Achr10G05650_001, GSMUA_Achr1G18850_001, GSMUA_Achr11G10330_001, GSMUA_Achr8G17270_001, GSMUA_Achr7G00690_001, GSMUA_Achr6G26670_001, GSMUA_Achr3G10680_001, GSMUA_Achr8G18160_001, GSMUA_Achr11G14922_001, GSMUA_Achr7G09610_001, GSMUA_Achr3G19220_001, GSMUA_Achr5G02850_001, GSMUA_Achr7G15750_001, GSMUA_Achr5G14240_001, GSMUA_AchrUn_randomG06850_001, GSMUA_Achr7G09380_001, GSMUA_Achr6G33250_001, GSMUA_Achr10G04060_001, GSMUA_Achr10G04670_001, GSMUA_Achr5G24760_001, GSMUA_Achr3G19440_001, GSMUA_Achr5G18530_001,
GSMUA_Achr6G36830_001, GSMUA_Achr5G26330_001, GSMUA_Achr5G06430_001, GSMUA_Achr11G08430_001, GSMUA_Achr8G20440_001, GSMUA_Achr5G15200_001, GSMUA_Achr7G21740_001, GSMUA_Achr7G07490_001, GSMUA_AchrUn_randomG24340_001, GSMUA_Achr9G13520_001, GSMUA_Achr11G05570_001, GSMUA_Achr2G00580_001, GSMUA_Achr11G12230_001, GSMUA_Achr3G03960_001, GSMUA_Achr8G00300_001, GSMUA_AchrUn_randomG20782_001, GSMUA_Achr4G02160_001, GSMUA_Achr9G16800_001, GSMUA_AchrUn_randomG15720_001, GSMUA_Achr11G07630_001, GSMUA_Achr9G06320_001, GSMUA_Achr6G11000_001, GSMUA_Achr7G05730_001, GSMUA_Achr3G20270_001, GSMUA_AchrUn_randomG04530_001,
GSMUA_Achr3G05790_001, GSMUA_Achr9G10820_001, GSMUA_Achr8G09024_001, GSMUA_AchrUn_randomG04870_001, GSMUA_Achr2G05250_001, GSMUA_Achr9G05300_001, GSMUA_Achr1G23370_001, GSMUA_Achr5G22780_001, GSMUA_Achr6G22360_001, GSMUA_Achr8G00980_001, GSMUA_Achr10G22370_001, GSMUA_Achr11G03270_001, GSMUA_Achr7G26250_001, GSMUA_Achr7G26010_001, GSMUA_Achr2G12470_001, GSMUA_Achr6G24700_001, GSMUA_Achr3G06220_001, GSMUA_Achr3G24950_001, GSMUA_Achr4G17830_001, GSMUA_AchrUn_randomG24010_001, GSMUA_Achr8G05960_001, GSMUA_Achr8G27190_001, GSMUA_Achr5G19130_001, GSMUA_Achr10G10133_001, GSMUA_Achr10G16560_001,
GSMUA_Achr4G06770_001, GSMUA_Achr3G13890_001, GSMUA_Achr11G06600_001, GSMUA_Achr9G17340_001, GSMUA_Achr10G10070_001, GSMUA_Achr11G07290_001, GSMUA_Achr4G12710_001, GSMUA_Achr8G05910_001, GSMUA_Achr2G23060_001, GSMUA_Achr1G17880_001, GSMUA_Achr1G15150_001, GSMUA_Achr1G03120_001, GSMUA_Achr4G23030_001, GSMUA_Achr11G04450_001, GSMUA_Achr10G29520_001, GSMUA_AchrUn_randomG18280_001, GSMUA_Achr4G31050_001, GSMUA_Achr9G00720_001, GSMUA_Achr6G19680_001, GSMUA_Achr8G00810_001, GSMUA_Achr9G10490_001, GSMUA_Achr4G08140_001, GSMUA_Achr11G18960_001, GSMUA_Achr5G21730_001, GSMUA_Achr6G03260_001,
GSMUA_Achr8G26500_001, GSMUA_Achr4G05390_001, GSMUA_Achr7G18920_001, GSMUA_Achr4G15700_001, GSMUA_Achr5G28040_001, GSMUA_Achr1G02440_001, GSMUA_Achr5G25150_001, GSMUA_Achr7G06110_001, GSMUA_Achr4G11690_001, GSMUA_Achr8G10420_001, GSMUA_Achr11G03970_001, GSMUA_Achr5G04330_001, GSMUA_Achr1G27650_001, GSMUA_Achr4G18450_001, GSMUA_Achr7G12530_001, GSMUA_Achr7G19500_001, GSMUA_Achr3G13340_001, GSMUA_AchrUn_randomG09450_001, GSMUA_Achr4G32080_001, GSMUA_Achr2G17130_001, GSMUA_Achr7G15120_001, GSMUA_Achr6G35380_001, GSMUA_Achr1G16950_001, GSMUA_Achr3G02590_001, GSMUA_Achr2G06240_001,
GSMUA_Achr10G26980_001, GSMUA_Achr5G02290_001, GSMUA_Achr1G25660_001, GSMUA_Achr1G17620_001, GSMUA_Achr10G19750_001, GSMUA_Achr8G12090_001, GSMUA_Achr6G33470_001, GSMUA_Achr5G04730_001, GSMUA_Achr9G15970_001, GSMUA_Achr6G01260_001, GSMUA_Achr2G19870_001, GSMUA_Achr11G08350_001, GSMUA_Achr1G06700_001, GSMUA_Achr10G24450_001, GSMUA_Achr11G20760_001, GSMUA_AchrUn_randomG01390_001, GSMUA_Achr1G23750_001, GSMUA_Achr4G07030_001, GSMUA_Achr9G05560_001, GSMUA_Achr11G24110_001, GSMUA_Achr7G27290_001, GSMUA_Achr4G24550_001, GSMUA_Achr10G15270_001, GSMUA_Achr8G33510_001, GSMUA_Achr1G11500_001,
GSMUA_Achr6G05950_001, GSMUA_Achr4G03110_001, GSMUA_Achr9G23660_001, GSMUA_Achr10G24470_001, GSMUA_AchrUn_randomG12720_001, GSMUA_Achr7G20970_001, GSMUA_Achr11G20550_001, GSMUA_Achr2G07512_001, GSMUA_Achr7G03750_001, GSMUA_Achr2G07220_001, GSMUA_AchrUn_randomG00200_001, GSMUA_Achr10G25740_001, GSMUA_Achr10G25960_001, GSMUA_Achr10G27110_001, GSMUA_Achr7G16610_001, GSMUA_Achr7G13200_001, GSMUA_Achr7G09440_001, GSMUA_AchrUn_randomG13780_001, GSMUA_Achr3G25040_001, GSMUA_Achr11G18000_001, GSMUA_Achr3G25420_001, GSMUA_Achr3G18970_001, GSMUA_Achr11G11310_001, GSMUA_Achr6G29400_001, GSMUA_Achr1G07760_001,
GSMUA_Achr10G09850_001, GSMUA_Achr9G18590_001, GSMUA_Achr2G10730_001, GSMUA_Achr7G25370_001, GSMUA_Achr5G04140_001, GSMUA_Achr9G14910_001, GSMUA_Achr8G15570_001, GSMUA_Achr3G18520_001, GSMUA_Achr6G04970_001, GSMUA_Achr5G01440_001, GSMUA_Achr1G20080_001, GSMUA_Achr6G08390_001, GSMUA_Achr9G10520_001, GSMUA_Achr5G25860_001, GSMUA_Achr7G16720_001, GSMUA_Achr8G11280_001, GSMUA_Achr6G11040_001, GSMUA_Achr6G17700_001, GSMUA_Achr1G22350_001, GSMUA_Achr5G17460_001, GSMUA_Achr4G23150_001, GSMUA_Achr5G05470_001, GSMUA_Achr6G28640_001, GSMUA_Achr8G05000_001, GSMUA_Achr9G17250_001,
GSMUA_Achr4G23300_001, GSMUA_Achr5G01980_001, GSMUA_Achr10G30690_001, GSMUA_Achr5G13670_001, GSMUA_AchrUn_randomG12820_001, GSMUA_Achr5G09460_001, GSMUA_Achr8G09600_001, GSMUA_Achr6G17180_001, GSMUA_Achr8G14582_001, GSMUA_Achr11G09840_001, GSMUA_Achr6G18260_001, GSMUA_Achr4G05180_001, GSMUA_AchrUn_randomG04950_001, GSMUA_Achr10G13420_001, GSMUA_Achr11G08950_001, GSMUA_Achr9G05430_001, GSMUA_Achr5G00760_001, GSMUA_Achr8G24810_001, GSMUA_Achr11G25980_001, GSMUA_Achr4G13360_001, GSMUA_Achr6G32660_001, GSMUA_Achr7G04620_001, GSMUA_Achr7G18560_001, GSMUA_Achr3G26670_001, GSMUA_Achr11G05660_001

Regulon: GSMUA_Achr3G21460_001 targets
